Base excision repair - Argiope bruennichi (wasp spider)
KEGG pathway abru03410
Organism: Argiope bruennichi (wasp spider) (Eukaryotes > Animals > other Arthropods > Chelicerates)
Projected from a reference pathway through KEGG orthologs, so not all of it need apply to this organism.
Class: Genetic Information Processing > Replication and repair

Genes:
  Ogg1 (129963271): N-glycosylase/DNA lyase-like isoform X1 [K03660; EC 3.2.2.-, 4.2.99.18]
  129959150: uracil-DNA glycosylase-like [K03648; EC 3.2.2.27]
  129960360: uracil-DNA glycosylase-like isoform X1 [K03648; EC 3.2.2.27]
  129960482: uracil-DNA glycosylase-like [K03648; EC 3.2.2.27]
  129961020: uracil-DNA glycosylase-like [K03648; EC 3.2.2.27]
  Smug (129981834): single-strand selective monofunctional uracil DNA glycosylase-like [K10800; EC 3.2.2.-]
  129959757: adenine DNA glycosylase-like [K03575; EC 3.2.2.31]
  129984413: DNA-3-methyladenine glycosylase-like [K03652; EC 3.2.2.21]
  129990877: methyl-CpG-binding domain protein 4-like isoform X1 [K10801; EC 3.2.2.-]
  Tdg (129960525): uncharacterized protein LOC129960525 [K20813; EC 3.2.2.29]
  129985312: DNA-(apurinic or apyrimidinic site) endonuclease-like [K10771; EC 3.1.11.2]
  PNKP (129963776): bifunctional polynucleotide phosphatase/kinase-like [K08073; EC 3.1.3.32, 2.7.1.78]
  gkt (129984256): tyrosyl-DNA phosphodiesterase 1-like [K10862; EC 3.1.4.-]
  129984724: DNA polymerase beta-like [K02330; EC 2.7.7.7, 4.2.99.-]
  Dsp1 (129978751): high mobility group protein B1-like [K10802]
  129983696: poly [ADP-ribose] polymerase 1-like isoform X1 [K24070; EC 2.4.2.30]
  Parp1 (129983890): poly [ADP-ribose] polymerase 1-like [K24070; EC 2.4.2.30]
  129960340: poly [ADP-ribose] polymerase 2-like [K10798; EC 2.4.2.-]
  129960453: poly [ADP-ribose] polymerase 2-like [K10798; EC 2.4.2.-]
  129971609: poly(ADP-ribose) glycohydrolase-like [K07759; EC 3.2.1.143]
  129985154: ADP-ribosylhydrolase ARH3-like [K11687; EC 3.2.1.143]
  Aptx (129966711): aprataxin-like [K10863; EC 3.6.1.70, 3.6.1.71, 3.6.1.72]
  129969241: DNA repair protein XRCC1-like isoform X1 [K10803]
  tam (129981633): DNA polymerase subunit gamma-1-like isoform X1 [K02332; EC 2.7.7.7]
  DNApol-gamma35 (129968480): DNA polymerase subunit gamma-2, mitochondrial-like [K02333]
  DNAlig3 (129968517): DNA ligase 3-like isoform X1 [K10776; EC 6.5.1.1]
  PolD1 (129975241): DNA polymerase delta catalytic subunit-like [K02327; EC 2.7.7.7]
  PolD2 (129962109): DNA polymerase delta subunit 2-like [K02328]
  129969003: DNA polymerase delta subunit 3-like [K03504]
  DNApol-epsilon255 (129989000): DNA polymerase epsilon catalytic subunit A-like [K02324; EC 2.7.7.7]
  DNApol-epsilon58 (129963514): DNA polymerase epsilon subunit 2-like [K02325; EC 2.7.7.7]
  129976002: DNA polymerase epsilon subunit 3-like [K02326; EC 2.7.7.7]
  129963856: DNA polymerase epsilon subunit 3-like isoform X1 [K02326; EC 2.7.7.7]
  129969190: DNA polymerase epsilon subunit 4-like [K03506; EC 2.7.7.7]
  PCNA (129963167): proliferating cell nuclear antigen-like [K04802]
  Gnf1 (129966149): replication factor C subunit 1-like [K10754]
  RfC4 (129984665): replication factor C subunit 2-like [K10755]
  129971656: replication factor C subunit 4-like [K10755]
  RfC38 (129966061): replication factor C subunit 3-like [K10756]
  RfC3 (129967103): replication factor C subunit 5-like [K10756]
  Fen1 (129984113): flap endonuclease 1-like [K04799; EC 3.1.-.-]
  DNAlig1 (129966970): DNA ligase 1-like [K10747; EC 6.5.1.1, 6.5.1.6, 6.5.1.7]
